Glycerophospholipid metabolism - Sphingomonas daechungensis
KEGG pathway sdh00564
Organism: Sphingomonas daechungensis (Prokaryotes > Bacteria > Alphaproteobacteria > Sphingomonas)
Projected from a reference pathway through KEGG orthologs, so not all of it need apply to this organism.
Only part of this genome's gene assignments is listed here.
Class: Metabolism > Lipid metabolism

[Reactions]
  sn-Glycerol 3-phosphate <=> Glycerone phosphate. sn-Glycerol 3-phosphate + NAD+ <=> Glycerone phosphate + NADH + H+ (R00842, EC 1.1.1.94). Catalysed by glycerol-3-phosphate dehydrogenase (NAD(P)+): H9L15_06625.
  sn-Glycerol 3-phosphate <=> Glycerone phosphate. sn-Glycerol 3-phosphate + NADP+ <=> Glycerone phosphate + NADPH + H+ (R00844, EC 1.1.1.94). Catalysed by glycerol-3-phosphate dehydrogenase (NAD(P)+): H9L15_06625.
  sn-Glycerol 3-phosphate => 1-Acyl-sn-glycerol 3-phosphate. Acyl phosphate + sn-Glycerol 3-phosphate <=> 1-Acyl-sn-glycerol 3-phosphate + Orthophosphate (R12241, EC 2.3.1.275). Catalysed by acyl phosphate:glycerol-3-phosphate acyltransferase: plsY (H9L15_08960).
